# Trim24
Organism: Rattus norvegicus (translated from human by orthology)
Identifier: A0A8I6AI80

Regulation collected from pathway and interaction resources:
- A6J4J4 acts on Trim24 [PhosphoSite, REACH, SPIKE, Sparser; PMID 32532965, 33670160, 33670221, 17525332]
- A0A0G2K3W8 inhibits Trim24 [SIGNOR; PMID 25278611]
- Mtor activates Trim24 [SPIKE; PMID 15004009]
- Signalling regulators without a cited paper, each activates Trim24: A6HPB6, A6JJR8, Cdk5, Csnk2a1, Mapk8, Mapkapk5, Prkaa2, Prkca, Prp4k, Stk16, Stk4, Tgfbr2 [Wang]; A6JFL8, A6JH03, Acvr1, Dyrk2, Fgr, Nek2l1, Rps6ka1, Tesk2, Tnni3k [PhosphoNetworks, Wang]
- Binding partners, no direction known: Trim24 [DIP, HINT, HPRD, Lit-BM-17; PMID 21164480, 11331580, 12096914, 12684500, 26061247, 28207202]